# Protein modification > glycosylation > N-linked glycosylation > dolichol-phosphate-glucose synthase (ALG5)

Organism: Amborella trichopoda
Source: MapMan bin assignment (PLAZA 5.0)

Genes assigned to this bin (1):
- ATR0559G365

Identifier: 18.1.1.3
Parent bin: Protein modification > glycosylation > N-linked glycosylation
